Pathway: C5-Branched dibasic acid metabolism - Xanthomonas hyacinthi
KEGG pathway xhy00660
Organism: Xanthomonas hyacinthi (Prokaryotes > Bacteria > other Gammaproteobacteria > Xanthomonas)
Projected from a reference pathway through KEGG orthologs, so not all of it need apply to this organism.
Only part of this genome's gene assignments is listed here.
Class: Metabolism > Carbohydrate metabolism

Isoleucine biosynthesis, pyruvate => 2-oxobutanoate (module M00535, partly present):
(1) Pyruvate => (R)-2-Methylmalate. Reaction R07399.
(2) (R)-2-Methylmalate <=> 2-Methylmaleate. (R)-2-Methylmalate <=> 2-Methylmaleate + H2O (R03896, EC 4.2.1.35). Catalysed by 3-isopropylmalate/(R)-2-methylmalate dehydratase large subunit: leuC (FZ025_12880); 3-isopropylmalate/(R)-2-methylmalate dehydratase small subunit: leuD (FZ025_12870).
(3) 2-Methylmaleate <=> D-erythro-3-Methylmalate. 2-Methylmaleate + H2O <=> D-erythro-3-Methylmalate (R03898, EC 4.2.1.35). Catalysed by 3-isopropylmalate/(R)-2-methylmalate dehydratase large subunit: leuC; 3-isopropylmalate/(R)-2-methylmalate dehydratase small subunit: leuD.
(4) D-erythro-3-Methylmalate <=> 2-Oxobutanoate. 2-Oxobutanoate + CO2 + NADH + H+ <=> D-erythro-3-Methylmalate + NAD+ (R00994, EC 1.1.1.85). Catalysed by 3-isopropylmalate dehydrogenase: leuB (FZ025_12865).

Further reactions:
Pyruvate => (S)-2-Acetolactate. (S)-2-Acetolactate + CO2 <=> 2 Pyruvate (R00226, EC 2.2.1.6). Catalysed by acetolactate synthase I/II/III large subunit: FZ025_12910; acetolactate synthase II small subunit: FZ025_12905.
Itaconate <=> Itaconyl-CoA. ATP + Itaconate + CoA <=> ADP + Orthophosphate + Itaconyl-CoA (R02404, EC 6.2.1.5). Catalysed by succinyl-CoA synthetase alpha subunit: sucD (FZ025_04630); succinyl-CoA synthetase beta subunit: sucC (FZ025_04635).
